Path2Models BMID000000141145: Glutathione metabolism
Organism: Tetrahymena thermophila (strain SB210)
18 reactions and 37 genes.
The model assigns no subsystems; reactions are grouped by the KEGG pathway of their KEGG reaction, so a group may be only a fragment of its pathway. Arrows are two-way because the pipeline did not curate directions.

- H(+) + L-ornithinium(1+) ⇌ putrescine + CO(2) in the intracellular. L-ornithine carboxy-lyase (putrescine-forming) (EC 4.1.1.17), encoded by TTHERM_00462900.
- CO(2) + 2-oxoglutarate + NADPH ⇌ NADP(+) + isocitrate(3-) in the intracellular. Isocitrate:NADP+ oxidoreductase (decarboxylating) (EC 1.1.1.42), encoded by TTHERM_00196200 or TTHERM_00794110 or TTHERM_00344030 or TTHERM_00723390.
- H(+) + glutathione disulfide(2-) + NADPH ⇌ NADP(+) + 2 glutathione in the intracellular. glutathione:NADP+ oxidoreductase (EC 1.6.4.2, 1.8.1.7), encoded by TTHERM_00047660 or TTHERM_01222600.
- hydrogen peroxide + 2 glutathione ⇌ glutathione disulfide(2-) + 2 H2O in the intracellular. glutathione:hydrogen-peroxide oxidoreductase (EC 1.11.1.9), encoded by TTHERM_00630010 or TTHERM_00895650 or TTHERM_00895660.
- lipid + glutathione disulfide(2-) + 2 H2O ⇌ alkyl hydroperoxide + 2 glutathione in the intracellular. glutathione:lipid-hydroperoxide oxidoreductase (EC 1.11.1.12), encoded by TTHERM_00046090 or TTHERM_00046110 or TTHERM_00895630 or TTHERM_00895640 or TTHERM_01099010.
- H2O + trypanothione disulfide(1+) + a primary alcohol ⇌ trypanothione(1+) + alkyl hydroperoxide in the intracellular. trypanothione:hydroperoxide oxidoreductase (EC 1.11.1.15), encoded by TTHERM_00028540 or TTHERM_00242370.
- H2O + 2'-deoxyribonucleoside diphosphate + trypanothione disulfide(1+) ⇌ trypanothione(1+) + ribonucleoside diphosphate in the intracellular. 2'-deoxyribonucleoside-diphosphate:trypanothione-disulfide 2'-oxidoreductase (EC 1.17.4.1), encoded by TTHERM_00028540 or TTHERM_00242370.
- H(+) + trypanothione disulfide(1+) + NADPH ⇌ trypanothione(1+) + NADP(+) in the intracellular. trypanathione:NADP+ oxidoreductase (EC 1.8.1.12), encoded by TTHERM_00028540 or TTHERM_00242370.
- H2O + 2'-deoxyribonucleoside diphosphate + Tryparedoxin disulfide ⇌ ribonucleoside diphosphate + Tryparedoxin in the intracellular. 2'-deoxyribonucleoside-diphosphate:tryparedoxin-disulfide 2'-oxidoreductase (EC 1.17.4.1), encoded by TTHERM_00028540 or TTHERM_00242370.
- H(+) + glutathione + ADP + phosphate ⇌ glycine + ATP + L-gamma-glutamyl-L-cysteinate(1-) in the intracellular. gamma-L-glutamyl-L-cysteine:glycine ligase (ADP-forming) (EC 6.3.2.3), encoded by TTHERM_01049360.
- H(+) + L-gamma-glutamyl-L-cysteinate(1-) + ADP + phosphate ⇌ ATP + L-cysteine zwitterion + L-glutamate in the intracellular. L-glutamate:L-cysteine gamma-ligase (ADP-forming) (EC 6.3.2.2), encoded by TTHERM_00250970.
- H2O + L-cysteinylglycine ⇌ glycine + L-cysteine zwitterion in the intracellular. L-cysteinylglycine dipeptidase (EC 3.4.11.1, 3.4.11.2, 3.4.11.23, 3.4.13.-, 3.4.13.18, 3.4.13.3), encoded by TTHERM_00569330 or TTHERM_00786960 or TTHERM_00786970 or TTHERM_00263380.
- H2O + R-S-Cysteinylglycine ⇌ S-alkyl-L-cysteine + glycine in the intracellular. R04951 (EC 3.4.11.1, 3.4.11.2, 3.4.11.23, 3.4.13.-), encoded by TTHERM_00569330 or TTHERM_00786960 or TTHERM_00786970 or TTHERM_00263380.
- 2 H2O + ATP + 5-oxo-L-prolinate ⇌ H(+) + ADP + L-glutamate + phosphate in the intracellular. 5-oxo-L-proline amidohydrolase (ATP-hydrolysing) (EC 3.5.2.9), encoded by TTHERM_00006150.
- hexyl group + R-S-Glutathione ⇌ glutathione + RX in the intracellular. RX:glutathione R-transferase (EC 2.5.1.18), encoded by TTHERM_00316210 or TTHERM_00332090 or TTHERM_00400730 or TTHERM_00463010 or TTHERM_00518470 or TTHERM_00569160 or TTHERM_00569210 or TTHERM_00630450 or TTHERM_00661640 or TTHERM_00661650 or TTHERM_00661660 or TTHERM_00924320.
- H(+) + spermidine(3+) + 5'-S-methyl-5'-thioadenosine ⇌ putrescine + S-adenosylmethioninaminium in the intracellular. S-adenosylmethioninamine:putrescine 3-aminopropyltransferase (EC 2.5.1.16), encoded by TTHERM_00419690.
- H(+) + 5'-S-methyl-5'-thioadenosine + spermine(4+) ⇌ spermidine(3+) + S-adenosylmethioninaminium in the intracellular. S-adenosylmethioninamine:spermidine 3-aminopropyltransferase (EC 2.5.1.16, 2.5.1.22), encoded by TTHERM_00419690.
- H(+) + 5'-S-methyl-5'-thioadenosine + aminopropylcadaverine ⇌ S-adenosylmethioninaminium + cadaverine in the intracellular. S-adenosylmethioninamine:cadaverine 3-aminopropyltransferase (EC 2.5.1.16), encoded by TTHERM_00419690.

Genes: TTHERM_00419690, TTHERM_00462900, TTHERM_00569330, TTHERM_00786960, TTHERM_00786970, TTHERM_00263380, TTHERM_00630010, TTHERM_00895650, TTHERM_00895660, TTHERM_00046090, TTHERM_00046110, TTHERM_00895630, TTHERM_00895640, TTHERM_01099010, TTHERM_00196200, TTHERM_00794110, TTHERM_00344030, TTHERM_00723390, TTHERM_01049360, TTHERM_00250970, TTHERM_00006150, TTHERM_00316210, TTHERM_00332090, TTHERM_00400730, TTHERM_00463010, TTHERM_00518470, TTHERM_00569160, TTHERM_00569210, TTHERM_00630450, TTHERM_00661640, TTHERM_00661650, TTHERM_00661660, TTHERM_00924320, TTHERM_00047660, TTHERM_01222600, TTHERM_00028540, TTHERM_00242370